MapMan bin: Protein translocation > nucleus > nucleocytoplasmic transport > nuclear pore complex (NPC) > central subcomplex > nucleoporin (NUP62)
Species: Brassica rapa
Database: MapMan bin assignment (PLAZA 5.0)
Identifier: 23.5.1.1.6.2
Parent bin: Protein translocation > nucleus > nucleocytoplasmic transport > nuclear pore complex (NPC) > central subcomplex

Genes assigned to this bin (1):
- BraA05t19484Z
